Aminoacyl-tRNA synthetases in Aggregatibacter actinomycetemcomitans 4S

Genome GCF_023518055.1 (Gammaproteobacteria); 20 of 26 orthologous groups present.

- AlaS, Alanyl-tRNA synthetase (COG0013; EC 6.1.1.7): LIN98_RS03955 (WP_249856166.1, 874 aa)
- AsnS, Aspartyl/asparaginyl-tRNA synthetase (COG0017; EC 6.1.1.22): LIN98_RS06070 (WP_005546085.1, 467 aa)
- ArgS, Arginyl-tRNA synthetase (COG0018; EC 6.1.1.19): LIN98_RS05225 (WP_005567781.1, 577 aa)
- AspS, Aspartyl-tRNA synthetase (COG0173; EC 6.1.1.12): LIN98_RS09860 (WP_014167373.1, 592 aa)
- CysS, Cysteinyl-tRNA synthetase (COG0215; EC 6.1.1.16): LIN98_RS00770 (WP_041915509.1, 459 aa)
- GlyS, Glycyl-tRNA synthetase beta subunit (COG0751; EC 6.1.1.14): LIN98_RS03220 (WP_249856159.1, 693 aa)
- GlyQ, Glycyl-tRNA synthetase alpha subunit (COG0752; EC 6.1.1.14): LIN98_RS03200 (WP_005569909.1, 301 aa)
- HisS, Histidyl-tRNA synthetase (COG0124; EC 6.1.1.21): LIN98_RS00285 (WP_005589329.1, 425 aa)
- IleS, Isoleucyl-tRNA synthetase (COG0060; EC 6.1.1.5): LIN98_RS10155 (WP_148326108.1, 940 aa)
- LeuS, Leucyl-tRNA synthetase (COG0495; EC 6.1.1.4): LIN98_RS03060 (WP_005566944.1, 862 aa)
- LysU, Lysyl-tRNA synthetase (class II) (COG1190; EC 6.1.1.6): LIN98_RS07710 (WP_005566753.1, 502 aa)
- MetG, Methionyl-tRNA synthetase (COG0143; EC 6.1.1.10): LIN98_RS04960 (WP_249856178.1, 686 aa)
- PheS, Phenylalanyl-tRNA synthetase alpha subunit (COG0016; EC 6.1.1.20): LIN98_RS06305 (WP_005543396.1, 329 aa)
- PheT, Phenylalanyl-tRNA synthetase beta subunit (COG0072; EC 6.1.1.20): LIN98_RS06310 (WP_005589978.1, 796 aa)
- ProS, Prolyl-tRNA synthetase (COG0442; EC 6.1.1.15): LIN98_RS04360 (WP_005566900.1, 571 aa)
- SerS, Seryl-tRNA synthetase (COG0172; EC 6.1.1.11): LIN98_RS09400 (WP_005567230.1, 438 aa)
- TrpS, Tryptophanyl-tRNA synthetase (COG0180; EC 6.1.1.2): LIN98_RS01600 (WP_005567048.1, 334 aa)
- TyrS, Tyrosyl-tRNA synthetase (COG0162; EC 6.1.1.1): LIN98_RS07040 (WP_148322020.1, 395 aa)
- ThrS, Threonyl-tRNA synthetase (COG0441; EC 6.1.1.3): LIN98_RS06735 (WP_005546427.1, 643 aa)
- ValS, Valyl-tRNA synthetase (COG0525; EC 6.1.1.9): LIN98_RS07780 (WP_053330372.1, 954 aa)
Not found in this genome: GatA (COG0154), GatB (COG0064), GatC (COG0721), GRS1 (COG0423), LysS (COG1384), SepRS (COG2024)
